Organism: Bordetella trematum. Proteins placed by automatic annotation (unreviewed entries).

Sub-pathway: succinate from succinyl-CoA (ligase route)
Step 1 of 1: succinate--CoA ligase (ADP-forming) (EC 6.2.1.5); succinate--CoA ligase (GDP-forming) (EC 6.2.1.4). Genes: sucC (SAMEA3906487_03986, A0A157SUC6), sucD (SAMEA3906487_03985, A0A157SUD6)
  succinate + ATP + CoA = succinyl-CoA + ADP + phosphate [RHEA:17661]
  GTP + succinate + CoA = succinyl-CoA + GDP + phosphate [RHEA:22120]

Sub-pathway: fumarate from succinate (eukaryal route)
Step 1 of 1: succinate dehydrogenase (EC 1.3.5.1). Genes: sdhA (SAMEA3906487_02645, A0A157MZM7)
  a quinone + succinate = fumarate + a quinol [RHEA:40523]

Sub-pathway: (S)-malate from fumarate
Step 1 of 1: fumarate hydratase (EC 4.2.1.2). Genes: fumC_2 (SAMEA3906487_00418, A0A157S928)
  (S)-malate = fumarate + H2O [RHEA:12460]

Sub-pathway: oxaloacetate from (S)-malate (quinone route)
Step 1 of 1: malate dehydrogenase (quinone) (EC 1.1.5.4). Genes: mqo (SAMEA3906487_04208, A0A157SVH1)
  (S)-malate + a quinone = a quinol + oxaloacetate [RHEA:46012]

Sub-pathway: isocitrate from oxaloacetate
Step 1 of 2: citrate synthase (unknown stereospecificity) (EC 2.3.3.16); citrate (Si)-synthase (EC 2.3.3.1). Genes: gltA (SAMEA3906487_02648, A0A157N078)
  oxaloacetate + acetyl-CoA + H2O = citrate + CoA + H(+) [RHEA:16845]
Step 1 of 2: citrate synthase (unknown stereospecificity) (EC 2.3.3.16); citrate (Si)-synthase (EC 2.3.3.1); 2-methylcitrate synthase (EC 2.3.3.5). Genes: prpC (SAMEA3906487_02639, A0A157SL74)
  oxaloacetate + acetyl-CoA + H2O = citrate + CoA + H(+) [RHEA:16845]
  propanoyl-CoA + oxaloacetate + H2O = (2S,3S)-2-methylcitrate + CoA + H(+) [RHEA:23780]
Step 2 of 2: aconitate hydratase (EC 4.2.1.3). Genes: acnA4 (SAMEA3906487_02420, A0A157NCX4)
  citrate = D-threo-isocitrate [RHEA:10336]
Step 2 of 2: aconitate hydratase (EC 4.2.1.3); 2-methylisocitrate dehydratase (EC 4.2.1.99). Genes: acnA3 (SAMEA3906487_00012, A0A157RVX5), acnB (SAMEA3906487_00009, A0A157S6T2)
  citrate = D-threo-isocitrate [RHEA:10336]
  (2S,3R)-3-hydroxybutane-1,2,3-tricarboxylate = 2-methyl-cis-aconitate + H2O [RHEA:17941]

Not placed at a step:
Other members. Genes: gltA2 (SAMEA3906487_02163, A0A157SIP6), sdhD (SAMEA3906487_02644, A0A157SMN4)

Pathway: tricarboxylic acid cycle (carbohydrate metabolism) in Bordetella trematum.
